CoA synthesis in Streptococcus agalactiae ERR2221321
Subsystem of AGORA2 Streptococcus agalactiae ERR2221321, a genome-scale metabolic model of Streptococcus agalactiae ERR2221321, version 2.01. It holds 8 reactions and 7 genes.

- apoprotein + CoA → acyl carrier protein + H+ + adenosine 3,5-bismonophosphate(4-) in the cytosol. acyl-carrier protein synthase (EC 2.7.8.7), encoded by ERR2221321.contigs.RAST.CDS.1417.
- 2-Dehydropantoate + H+ + NADPH ⇌ NADP+ + (R)-Pantoate in the cytosol. 2 dehydropantoate 2 reductase (EC 1.1.1.169), encoded by ERR2221321.contigs.RAST.CDS.2089.
- ATP + (R)-Pantothenate → D-4-Phosphopantothenate + ADP + H+ in the cytosol. Pantothenate Kinase (EC 2.7.1.33), encoded by ERR2221321.contigs.RAST.CDS.1749.
- D-4-Phosphopantothenate + ATP + L-cysteine → N-((R)-4-Phosphopantothenoyl)-L-cysteine + AMP + H+ + Diphosphate in the cytosol. Phosphopantothenate-Cysteine Ligase (EC 6.3.2.-, 6.3.2.5), encoded by ERR2221321.contigs.RAST.CDS.1775.
- N-((R)-4-Phosphopantothenoyl)-L-cysteine + H+ → CO2 + Pantetheine 4-phosphate in the cytosol. Phosphopantothenoylcysteine Decarboxylase (EC 4.1.1.36), encoded by ERR2221321.contigs.RAST.CDS.1775 and ERR2221321.contigs.RAST.CDS.1776.
- ATP + H+ + Pantetheine 4-phosphate → Dephospho-CoA + Diphosphate in the cytosol. Phosphopantetheine Adenylyltransferase (Ec 2.7.7.3), encoded by ERR2221321.contigs.RAST.CDS.1136.
- ATP + Dephospho-CoA → ADP + CoA + H+ in the cytosol. Dephospho Coenzyme A Kinase (EC 2.7.1.24), encoded by ERR2221321.contigs.RAST.CDS.1953.
- D-4-Phosphopantothenate + CTP + L-cysteine → N-((R)-4-Phosphopantothenoyl)-L-cysteine + CMP + H+ + Diphosphate in the cytosol. (R)-4-Phosphopantothenate:L-Cysteine Ligase Ec:6.3.2.5, encoded by ERR2221321.contigs.RAST.CDS.1775.

Genes: ERR2221321.contigs.RAST.CDS.1417, ERR2221321.contigs.RAST.CDS.1953, ERR2221321.contigs.RAST.CDS.2089, ERR2221321.contigs.RAST.CDS.1749, ERR2221321.contigs.RAST.CDS.1775, ERR2221321.contigs.RAST.CDS.1776, ERR2221321.contigs.RAST.CDS.1136